Ethylbenzene degradation (SMP0646349)

Organism: Porphyromonas uenonis DSM 23387 = JCM 13868
Category: Metabolite Pathway / Metabolic
Propagated by homology from SMP0246345

Summary
Ethylbenzene degradation involves a sequence of enzymatic activities that allow bacteria to use ethylbenzene as both a carbon and energy source. Due to its hydrophobic nature, ethylbenzene can enter bacterial cells via passive diffusion across the cell membrane. Once inside, the enzyme ethylbenzene dehydrogenase activates ethylbenzene, converting it to (S)-1-phenylethanol, which is then transformed to acetophenone by (S)-1-phenylethanol dehydrogenase. Acetophenone is further converted to Benzoylacetyl-CoA, which enters the benzoate degradation route, where energy is generated and different compounds, including folate, are synthesised.

Compounds and other labels in the diagram
Acetophenone; Acetyl-CoA; Adenosine diphosphate; Adenosine triphosphate; Benzoyl-CoA; Benzoyl acetyl-CoA; Coenzyme A; Diphosphoric acid; Ethylbenzene; Hydrogen carbonate; Hydrogen Ion; NAD; NADH; Phosphate; Water